Organism: Aureliella helgolandensis. Proteins placed by automatic annotation (unreviewed entries).

Sub-pathway: D-glyceraldehyde 3-phosphate and glycerone phosphate from D-glucose
Step 2 of 4: glucose-6-phosphate isomerase (EC 5.3.1.9). Genes: pgi_1 (Q31a_37020, A0A518G9W0)
  alpha-D-glucose 6-phosphate = beta-D-fructose 6-phosphate [RHEA:11816]
Step 3 of 4: diphosphate--fructose-6-phosphate 1-phosphotransferase (EC 2.7.1.90). Genes: pfp_1 (Q31a_12520, A0A518G344), pfp_2 (Q31a_59760, A0A518GG61)
  beta-D-fructose 6-phosphate + diphosphate = beta-D-fructose 1,6-bisphosphate + phosphate + H(+) [RHEA:13613]
Step 4 of 4: fructose-bisphosphate aldolase (EC 4.1.2.13). Genes: fda (Q31a_25590, A0A518G6P3)
  beta-D-fructose 1,6-bisphosphate = D-glyceraldehyde 3-phosphate + dihydroxyacetone phosphate [RHEA:14729]

Sub-pathway: D-glyceraldehyde 3-phosphate from glycerone phosphate
Step 1 of 1: triose-phosphate isomerase (EC 5.3.1.1). Genes: tpiA (Q31a_09580, A0A518G268)
  D-glyceraldehyde 3-phosphate = dihydroxyacetone phosphate [RHEA:18585]

Sub-pathway: pyruvate from D-glyceraldehyde 3-phosphate
Step 2 of 5: phosphoglycerate kinase (EC 2.7.2.3). Genes: pgk (Q31a_45680, A0A518GC68)
  (2R)-3-phosphoglycerate + ATP = (2R)-3-phospho-glyceroyl phosphate + ADP [RHEA:14801]
Step 3 of 5: phosphoglycerate mutase (2,3-diphosphoglycerate-dependent) (EC 5.4.2.11); phosphoglycerate mutase (2,3-diphosphoglycerate-independent) (EC 5.4.2.12). Genes: gpmA (Q31a_19420, A0A518G520)
  (2R)-2-phosphoglycerate = (2R)-3-phosphoglycerate [RHEA:15901]
Step 4 of 5: phosphopyruvate hydratase (EC 4.2.1.11). Genes: eno (Q31a_49660, A0A518GDB9)
  (2R)-2-phosphoglycerate = phosphoenolpyruvate + H2O [RHEA:10164]
Step 5 of 5: pyruvate kinase (EC 2.7.1.40). Genes: pyk (Q31a_61710, A0A518GGU4)
  pyruvate + ATP = phosphoenolpyruvate + ADP + H(+) [RHEA:18157]

Pathway: glycolysis (carbohydrate degradation) in Aureliella helgolandensis.
